AMP biosynthesis via salvage pathway in Lachnobacterium bovis DSM 14045

Class: Purine metabolism. Proteins placed by automatic annotation (unreviewed entries).

Sub-pathway: AMP from ADP
Step 1 of 1: adenylate kinase (EC 2.7.4.3). Genes: adk (SAMN02910414_00762, A0A1H3H7T2)
  AMP + ATP = 2 ADP [RHEA:12973]

Sub-pathway: AMP from adenine
Step 1 of 1: adenine phosphoribosyltransferase (EC 2.4.2.7). Genes: apt (SAMN02910414_01712, A0A1H3KH54)
  AMP + diphosphate = 5-phospho-alpha-D-ribose 1-diphosphate + adenine [RHEA:16609]
